DUMP biosynthesis in Mycolicibacterium agri

Class: Pyrimidine metabolism. Proteins placed by automatic annotation (unreviewed entries).

Sub-pathway: dUMP from dCTP
Step 1 of 1: dCTP deaminase (dUMP-forming) (EC 3.5.4.30). Genes: dcd (CQY20_33500, A0A2A7MN76)
  dCTP + 2 H2O = dUMP + NH4(+) + diphosphate [RHEA:19205]

Sub-pathway: dUMP from dCTP (dUTP route)
Step 2 of 2: dUTP diphosphatase (EC 3.6.1.23). Genes: dut (CQY20_18710, A0A2A7MYC8)
  dUTP + H2O = dUMP + diphosphate + H(+) [RHEA:10248]
